Organism: Solanum tuberosum
Source: MapMan bin assignment (PLAZA 5.0)

Methylase (1):
- LOC102585842 (protein arginine N-methyltransferase 1.1-like)

Methylase (2):
- LOC102604413 (probable histone-arginine methyltransferase 1.3)
- PGSC0003DMG400008452

TDRD3-TOP3B reader complex (2):
- PGSC0003DMG402016626
- LOC102599792 (tudor domain-containing protein 3)

MapMan bin: Chromatin organisation > post-translational histone modification > histone arginine methylation
Identifier: 12.3.4
Parent bin: Chromatin organisation > post-translational histone modification
Child terms with annotated genes: Chromatin organisation > post-translational histone modification > histone arginine methylation > histone methylase (PRMT1) (1); Chromatin organisation > post-translational histone modification > histone arginine methylation > histone methylase (PRMT4) (2); Chromatin organisation > post-translational histone modification > histone arginine methylation > TDRD3-TOP3B methyl-arginine reader complex (2)
